Glyoxylate cycle in Actinomadura soli

Class: Carbohydrate metabolism. Proteins placed by automatic annotation (unreviewed entries).

Sub-pathway: (S)-malate from isocitrate
Step 2 of 2: malate synthase (EC 2.3.3.9). Genes: ETD83_13890 (A0A5C4JD57)
  glyoxylate + acetyl-CoA + H2O = (S)-malate + CoA + H(+) [RHEA:18181]
